A KEGG organism pathway
Organism: Cicer arietinum (chickpea) (Eukaryotes > Plants > Eudicots > Pea family)
Genes are placed on KEGG's reference pathway by orthology. The organism may not use every step.

[Interactions and regulation (reference wiring, genes placed by orthology)]
* Calcium cation activates CDPK1 group (CDPK1, CDPK2, 101488611 [CPK], 101492192 [CPK], 101492198 [CPK], 101492337 [CPK], 101492964 [CPK], 101493107 [CPK], 101493349 [CPK], 101493713 [CPK], 101494161 [CPK], 101496261 [CPK], 101496428 [CPK], 101499014 [CPK], 101501261 [CPK], 101501872 [CPK], 101502089 [CPK], 101502238 [CPK], 101502305 [CPK], 101503036 [CPK], 101503414 [CPK], 101505073 [CPK], 101505295 [CPK], 101506524 [CPK], 101506909 [CPK], 101507076 [CPK], 101509201 [CPK], 101509346 [CPK], 101511771 [CPK], 101512470 [CPK], 101512548 [CPK], 101512618 [CPK], 101513751 [CPK]).

[Genes]
* 101488611: LOW QUALITY PROTEIN: calcium-dependent protein kinase 2 [K13412; EC 2.7.11.1]
* 101492192: calcium-dependent protein kinase 4-like [K13412; EC 2.7.11.1]
* 101492198: calcium-dependent protein kinase 4-like [K13412; EC 2.7.11.1]
* 101492337: CDPK-related kinase 5-like isoform X1 [K13412; EC 2.7.11.1]
* 101492964: CDPK-related kinase 3 [K13412; EC 2.7.11.1]
* 101493107: calcium-dependent protein kinase SK5 [K13412; EC 2.7.11.1]
* 101493349: calcium-dependent protein kinase 24 [K13412; EC 2.7.11.1]
* 101493713: calcium-dependent protein kinase 8-like [K13412; EC 2.7.11.1]
* 101494161: calcium-dependent protein kinase 20 [K13412; EC 2.7.11.1]
* 101496261: calcium-dependent protein kinase 10 [K13412; EC 2.7.11.1]
* 101496428: calcium-dependent protein kinase 10-like [K13412; EC 2.7.11.1]
* 101499014: LOW QUALITY PROTEIN: calcium-dependent protein kinase 26 [K13412; EC 2.7.11.1]
* CDPK1 (101500581): calcium-dependent protein kinase 21-like [K13412; EC 2.7.11.1]
* 101501261: CDPK-related kinase 7-like isoform X2 [K13412; EC 2.7.11.1]
* 101501872: CDPK-related kinase 5-like isoform X2 [K13412; EC 2.7.11.1]
* 101502089: calcium-dependent protein kinase 34-like [K13412; EC 2.7.11.1]
* 101502238: calcium-dependent protein kinase 1-like [K13412; EC 2.7.11.1]
* 101502305: calcium-dependent protein kinase 28 [K13412; EC 2.7.11.1]
* 101503036: calcium-dependent protein kinase 2-like [K13412; EC 2.7.11.1]
* 101503414: CDPK-related kinase 4-like [K13412; EC 2.7.11.1]
* 101505073: calcium-dependent protein kinase 24-like [K13412; EC 2.7.11.1]
* 101505295: calcium-dependent protein kinase 2-like [K13412; EC 2.7.11.1]
* 101506524: LOW QUALITY PROTEIN: calcium-dependent protein kinase 2 [K13412; EC 2.7.11.1]
* 101506909: calcium-dependent protein kinase 4-like [K13412; EC 2.7.11.1]
* 101507076: calcium-dependent protein kinase 26-like [K13412; EC 2.7.11.1]
* 101509201: calcium-dependent protein kinase 1-like [K13412; EC 2.7.11.1]
* 101509346: CDPK-related kinase 5 [K13412; EC 2.7.11.1]
* 101511771: calcium-dependent protein kinase 2-like [K13412; EC 2.7.11.1]
* 101512470: calcium-dependent protein kinase 1-like [K13412; EC 2.7.11.1]
* 101512548: calcium-dependent protein kinase SK5 [K13412; EC 2.7.11.1]
* 101512618: calcium-dependent protein kinase 13 [K13412; EC 2.7.11.1]
* CDPK2 (101512921): calcium-dependent protein kinase 32-like [K13412; EC 2.7.11.1]
* 101513751: calcium and calcium/calmodulin-dependent serine/threonine-protein kinase DMI-3 [K13412; EC 2.7.11.1]
* 101488328: respiratory burst oxidase homolog protein

This pathway is Plant-pathogen interaction - Cicer arietinum (chickpea).
KEGG pathway cam04626
Class: Organismal Systems > Environmental adaptation
